# Folate biosynthesis - Lentilactobacillus laojiaonis
KEGG pathway llao00790
Organism: Lentilactobacillus laojiaonis (Prokaryotes > Bacteria > Bacilli > Lentilactobacillus)
Projected from a reference pathway through KEGG orthologs, so not all of it need apply to this organism.
Only part of this genome's gene assignments is listed here.
Class: Metabolism > Metabolism of cofactors and vitamins

[Reactions]
  Dihydropteroate => Dihydrofolate. ATP + Dihydropteroate + L-Glutamate <=> ADP + Orthophosphate + Dihydrofolate (R02237, EC 6.3.2.12, 6.3.2.17). Catalysed by dihydrofolate synthase / folylpolyglutamate synthase: LHL71_04070.
  Dihydrofolate <=> Tetrahydrofolate. Tetrahydrofolate + NAD+ <=> Dihydrofolate + NADH + H+ (R00936, EC 1.5.1.3). Catalysed by dihydrofolate reductase: LHL71_03350.
  Dihydrofolate <=> Tetrahydrofolate. Tetrahydrofolate + NADP+ <=> Dihydrofolate + NADPH + H+ (R00939, EC 1.5.1.3). Catalysed by dihydrofolate reductase: LHL71_03350.
  Dihydrofolate <=> Folate. Dihydrofolate + NAD+ <=> Folate + NADH + H+ (R02235, EC 1.5.1.3). Catalysed by dihydrofolate reductase: LHL71_03350.
  Folate => Tetrahydrofolate. Tetrahydrofolate + 2 NAD+ <=> Folate + 2 NADH + 2 H+ (R00937, EC 1.5.1.3). Catalysed by dihydrofolate reductase: LHL71_03350.
  Tetrahydrofolate <=> THF-L-glutamate. ATP + Tetrahydrofolate + L-Glutamate <=> ADP + Orthophosphate + THF-L-glutamate (R00942, EC 6.3.2.17). Catalysed by dihydrofolate synthase / folylpolyglutamate synthase: LHL71_04070.
  Folate => Tetrahydrofolate. Tetrahydrofolate + 2 NADP+ <=> Folate + 2 NADPH + 2 H+ (R00940, EC 1.5.1.3). Catalysed by dihydrofolate reductase: LHL71_03350.
  Dihydrofolate <=> Folate. Dihydrofolate + NADP+ <=> Folate + NADPH + H+ (R02236, EC 1.5.1.3). Catalysed by dihydrofolate reductase: LHL71_03350.
  7,8-Dihydrobiopterin => Tetrahydrobiopterin. Tetrahydrobiopterin + NADP+ <=> 7,8-Dihydrobiopterin + NADPH + H+ (R11765, EC 1.5.1.3). Catalysed by dihydrofolate reductase: LHL71_03350.
  THF-polyglutamate <=> THF-polyglutamate. ATP + THF-polyglutamate(n) + L-Glutamate <=> ADP + Orthophosphate + THF-polyglutamate(n+1) (R04241, EC 6.3.2.17). Catalysed by dihydrofolate synthase / folylpolyglutamate synthase: LHL71_04070.
